Glyoxylate and dicarboxylate metabolism in Thalassobius aestuarii DSM 15283
Subsystem of EMBL GEMs Thalassobius aestuarii DSM 15283, a genome-scale metabolic model of Thalassobius aestuarii DSM 15283. It holds 3 reactions and 5 genes.
The model file names no subsystems; reactions are grouped by the subsystem or pathway that their identifiers have in BiGG, VMH, KEGG or MetaCyc, so a group may be only a fragment of its pathway.

reaction | equation | compartment | EC | gene rule | PMID
GLYCTO1: Glycolate oxidase | Glycolate + O2 -> Glyoxylate + Hydrogen peroxide | cytosol | 1.1.3.15 | WP_093093450.1 and WP_093093452.1 and WP_093093454.1 | -
GLXO1: Glyoxylate oxidase | Glyoxylate + H2O + NAD+ -> 2 H+ + NADH + Oxalate | cytosol | - | WP_093093542.1 | -
GLYO1: Glycine oxidase | Glycine + H2O + O2 -> Glyoxylate + Hydrogen peroxide + Ammonium | cytosol | 1.4.3.19, 1.4.3.3 | WP_093096068.1 | -

Genes: WP_093093542.1, WP_093093450.1, WP_093093452.1, WP_093093454.1, WP_093096068.1